Heme O biosynthesis in Falsiruegeria mediterranea M17

Class: Porphyrin-containing compound metabolism. Proteins placed by automatic annotation (unreviewed entries).

Sub-pathway: heme O from protoheme
Step 1 of 1: heme o synthase (EC 2.5.1.141). Genes: ctaB (TRM7615_03815, A0A2R8CCX1)
  heme b + (2E,6E)-farnesyl diphosphate + H2O = Fe(II)-heme o + diphosphate [RHEA:28070]
